Organism: Micromonas commoda
Source: MapMan bin assignment (PLAZA 5.0)

Genes assigned to this bin (1):
- MCO09G058

MapMan bin: Photosynthesis > photophosphorylation > photosystem I > PS-I complex > component PsaN
Identifier: 1.1.4.2.14
Parent bin: Photosynthesis > photophosphorylation > photosystem I > PS-I complex
